Organism: Allium sativum
Source: MapMan bin assignment (PLAZA 5.0)

Laccase (5):
Asa2G01537, Asa5G02611, Asa5G02646, Asa5G02649, Asa6G04974

Peroxidase (5):
Asa8G05419, Asa8G05416, Asa3G01347, Asa8G05423, Asa1G00531

MapMan bin: Cell wall organisation > lignin > monolignol conjugation and polymerization
Identifier: 21.6.2
Parent bin: Cell wall organisation > lignin
Child terms with annotated genes: Cell wall organisation > lignin > monolignol conjugation and polymerization > lignin laccase (5); Cell wall organisation > lignin > monolignol conjugation and polymerization > lignin peroxidase (5)
